5-phospho-alpha-D-ribose 1-diphosphate biosynthesis in Streptomyces mobaraensis

Class: Metabolic intermediate biosynthesis. Proteins placed by automatic annotation (unreviewed entries).

Sub-pathway: 5-phospho-alpha-D-ribose 1-diphosphate from D-ribose 5-phosphate (route I)
Step 1 of 1: ribose-phosphate diphosphokinase (EC 2.7.6.1). Genes: prs (FRZ00_27620, A0A5N5W0L0)
  D-ribose 5-phosphate + ATP = 5-phospho-alpha-D-ribose 1-diphosphate + AMP + H(+) [RHEA:15609]
